EMBL GEMs Actinophytocola xanthii 11 183: Membrane bioenergetics
Organism: Actinophytocola xanthii 11 183
3 reactions and 4 genes.
The model file names no subsystems; reactions are grouped by the subsystem or pathway that their identifiers have in BiGG, VMH, KEGG or MetaCyc, so a group may be only a fragment of its pathway.

1. FMN reductase  NADPH dependent
   FMN + H+ + NADPH -> NADP+ + Flavin mononucleotide reduced  (cytosol)

2. NADH dehydrogenase  Menaquinone 7  no proton
   H+ + NADH + Menaquinone 7 -> NAD+ + Menaquinol 7  (cytosol)
   Genes: WP_075127764.1 or WP_075129756.1

3. Nitrate reductase
   2 H+ [cytosol] + Nitrate [cytosol] + Menaquinol 7 [cytosol] -> H2O [cytosol] + Nitrite [cytosol] + 2 H+ [extracellular space] + Menaquinone 7 [cytosol]
   Genes: WP_075126532.1 and WP_075126533.1